Organism: Rehaibacterium terrae. Proteins placed by automatic annotation (unreviewed entries).

Sub-pathway: ppGpp from GDP
Step 1 of 1: guanosine-3',5'-bis(diphosphate) 3'-diphosphatase (EC 3.1.7.2). Genes: HNQ58_002016 (A0A7W7Y101)
  guanosine 3',5'-bis(diphosphate) + H2O = GDP + diphosphate + H(+) [RHEA:14253]

Pathway: ppGpp biosynthesis (purine metabolism) in Rehaibacterium terrae.
